Organism: Streptomyces subrutilus. Proteins placed by automatic annotation (unreviewed entries).

Sub-pathway: L-homoserine from L-aspartate
Step 1 of 3: aspartate kinase (EC 2.7.2.4). Genes: BGK67_15935 (A0A1E5PSS2), CP968_15640 (A0A5P2UME0)
  L-aspartate + ATP = 4-phospho-L-aspartate + ADP [RHEA:23776]
Step 2 of 3: aspartate-semialdehyde dehydrogenase (EC 1.2.1.11). Genes: asd (BGK67_12265, A0A1E5PR53), asd (CP968_21865, A0A5P2UN99)
  L-aspartate 4-semialdehyde + phosphate + NADP(+) = 4-phospho-L-aspartate + NADPH + H(+) [RHEA:24284]
Step 3 of 3: homoserine dehydrogenase (EC 1.1.1.3). Genes: BGK67_22515 (A0A1E5Q241), CP968_11030 (A0A5P2UWZ2)
  L-homoserine + NAD(+) = L-aspartate 4-semialdehyde + NADH + H(+) [RHEA:15757]
  L-homoserine + NADP(+) = L-aspartate 4-semialdehyde + NADPH + H(+) [RHEA:15761]

Sub-pathway: L-methionine from L-homocysteine (MetE route)
Step 1 of 1: 5-methyltetrahydropteroyltriglutamate--homocysteine S-methyltransferase (EC 2.1.1.14). Genes: metE (CP968_29745, A0A5P2UWM1)
  5-methyltetrahydropteroyltri-L-glutamate + L-homocysteine = tetrahydropteroyltri-L-glutamate + L-methionine [RHEA:21196]

Sub-pathway: L-methionine from L-homocysteine (MetH route)
Step 1 of 1: methionine synthase (EC 2.1.1.13). Genes: metH (CP968_00455, A0A5P2UDI8), metH (CP968_26310, A0A5P2UV03)
  (6S)-5-methyl-5,6,7,8-tetrahydrofolate + L-homocysteine = (6S)-5,6,7,8-tetrahydrofolate + L-methionine [RHEA:11172]

Pathway: L-methionine biosynthesis via de novo pathway (amino-acid biosynthesis) in Streptomyces subrutilus.
